Acetoin degradation in Pedococcus cremeus

Class: Ketone degradation. Proteins placed by automatic annotation (unreviewed entries).

Other members. Genes: SAMN05216199_0331 (A0A1H9XT24)
